# D-Amino acid metabolism - Geomonas subterranea
KEGG pathway gsub00470
Organism: Geomonas subterranea (Prokaryotes > Bacteria > Thermodesulfobacteriota > Geomonas)
Derived from the reference map by orthology, which does not show that the pathway is active here.
Class: Metabolism > Metabolism of other amino acids

Reactions:
  L-Alanine <=> D-Alanine (R00401, EC 5.1.1.1). Catalysed by alanine racemase: alr (KP001_19580).
  D-Alanine => D-Alanyl-D-alanine. ATP + 2 D-Alanine <=> ADP + Orthophosphate + D-Alanyl-D-alanine (R01150, EC 6.3.2.4). Catalysed by D-alanine-D-alanine ligase: KP001_13800.
  L-Aspartate <=> D-Aspartate (R00491, EC 5.1.1.13). Catalysed by aspartate racemase: KP001_00545.
  D-Glutamine => D-Glutamate. D-Glutamine + H2O <=> D-Glutamate + Ammonia (R01579, EC 3.5.1.2). Catalysed by phosphoribosylformylglycinamidine synthase subunit PurQ / glutaminase: KP001_04600.
  D-Glutamate => UDP-N-acetylmuramoyl-L-alanyl-D-glutamate. ATP + UDP-N-acetylmuramoyl-L-alanine + D-Glutamate <=> ADP + Orthophosphate + UDP-N-acetylmuramoyl-L-alanyl-D-glutamate (R02783, EC 6.3.2.9). Catalysed by UDP-N-acetylmuramoylalanine--D-glutamate ligase: murD (KP001_13825).
  L-Glutamate <=> D-Glutamate (R00260, EC 5.1.1.3). Catalysed by glutamate racemase: murI (KP001_15090).
  LL-2,6-Diaminoheptanedioate <=> meso-2,6-Diaminoheptanedioate (R02735, EC 5.1.1.7). Catalysed by diaminopimelate epimerase: dapF (KP001_14655).
  meso-2,6-Diaminoheptanedioate => L-Lysine. meso-2,6-Diaminoheptanedioate <=> L-Lysine + CO2 (R00451, EC 4.1.1.20). Catalysed by diaminopimelate decarboxylase: KP001_08890.
